Lysine biosynthesis in Xenopus tropicalis
Subsystem of Path2Models BMID000000141255, a genome-scale metabolic model of Xenopus tropicalis. It holds 7 reactions and 5 genes.
The model assigns no subsystems; reactions are grouped by the KEGG pathway of their KEGG reaction, so a group may be only a fragment of its pathway. Arrows are two-way because the pipeline did not curate directions.

- H(+) + L-2-aminoadipate + ATP <=> diphosphate(3-) + L-Aminoadipate_adenylate in the intracellular. L-2-aminoadipate-6-semialdehyde:NAD(P)+ 6-oxidoreductase (EC 1.2.1.31), encoded by aldh7a1.
- L-Aminoadipate_adenylate + Holo-Lys2 <=> H(+) + AMP + alpha-Aminoadipoyl-S-acyl enzyme in the intracellular. L-2-Aminoadipate-6-semialdehyde:NAD(P)+ 6-oxidoreductase (EC 1.2.1.31), encoded by aldh7a1.
- H(+) + alpha-Aminoadipoyl-S-acyl enzyme + NADPH <=> allysine zwitterion + NADP(+) + Holo-Lys2 in the intracellular. L-2-Aminoadipate-6-semialdehyde:NAD(P)+ 6-oxidoreductase (EC 1.2.1.31), encoded by aldh7a1.
- H2O + L-saccharopine + NADP(+) <=> H(+) + allysine zwitterion + NADPH + L-glutamate in the intracellular. N6-(L-1,3-Dicarboxypropyl)-L-lysine:NADP+ oxidoreductase (EC 1.5.1.10, 1.5.1.9), encoded by aass.
- 2-oxoglutarate + L-2-aminoadipate <=> 2-oxoadipate(2-) + L-glutamate in the intracellular. L-2-aminoadipate:2-oxoglutarate aminotransferase (EC 2.6.1.39), encoded by aadat.
- H2O + but-1-ene-1,2,4-tricarboxylate <=> (2R)-homocitrate in the intracellular. 2-Hydroxybutane-1,2,4-tricarboxylate hydro-lyase (EC 4.2.1.114, 4.2.1.36, 4.2.1.79), encoded by aco1 or aco2.
- H2O + L-saccharopine + NAD(+) <=> H(+) + NADH(2-) + 2-oxoglutarate + L-lysinium(1+) in the intracellular. N6-(L-1,3-Dicarboxypropyl)-L-lysine:NAD+ oxidoreductase (L-lysine-forming) (EC 1.5.1.7), encoded by aass.